DNA replication in Klebsiella pneumoniae IS43

Class: Genetic information processing. Proteins placed by automatic annotation (unreviewed entries).

Member: ribonucleoside-diphosphate reductase (EC 1.17.4.1). Genes: W1DRL3
  a 2'-deoxyribonucleoside 5'-diphosphate + [thioredoxin]-disulfide + H2O = a ribonucleoside 5'-diphosphate + [thioredoxin]-dithiol [RHEA:23252]
Other members. Genes: W1DUG5
